Tyrosine metabolism in Halomonas daqiaonensis CGMCC 1 9150
Subsystem of EMBL GEMs Halomonas daqiaonensis CGMCC 1 9150, a genome-scale metabolic model of Halomonas daqiaonensis CGMCC 1 9150. It holds 3 reactions and 1 gene.
The model file names no subsystems; reactions are grouped by the subsystem or pathway that their identifiers have in BiGG, VMH, KEGG or MetaCyc, so a group may be only a fragment of its pathway.

- H2O + NAD+ + 2-Hydroxy-5-carboxymethylmuconate-Semialdehyde => 2 H+ + NADH + 5-Carboxymethyl-2-hydroxymuconate in the cytosol. 4 carboxy 2 hydroxymuconate 6 semialdehyde dehydrogenase (EC 1.2.1.60), no gene assigned.
- 5-Carboxymethyl-2-hydroxymuconate => 5-Carboxy-2-oxohept-3-enedioate in the cytosol. 5 carboxymethyl 2 hydroxymuconate delta isomerase (EC 5.3.3.10), no gene assigned.
- 2-Hydroxyhepta-2-4-dienedioate <=> 2-Oxohept-3-ene-1,7-dioate in the cytosol. 2-hydroxyhepta-2,4-diene-1,7-dioate isomerase, encoded by WP_089714692.1.